A KEGG organism pathway
Organism: Sitophilus oryzae (rice weevil) (Eukaryotes > Animals > Insects > Coleoptera)
The steps and any description are KEGG's general ones. This genome's genes are matched to them by orthology.

Interactions and regulation (reference wiring, genes placed by orthology):
115876310 [FADD] activates 115878704 [CASP8].
115878704 [CASP8] activates 115885196 [CASP7]/115886458 [CASP7].
115883491 [HTRA2]/115885849 [HTRA2] inhibits Det/115891591 [BIRC2_3].
Det/115891591 [BIRC2_3] inhibits 115884630 [CASP9] and 115885196 [CASP7]/115886458 [CASP7].
115884630 [CASP9] activates 115885196 [CASP7]/115886458 [CASP7].
115888435 [SEPT4] inhibits Det/115891591 [BIRC2_3].
115878549 [CYC]/115885753 [CYC] activates 115886200 [APAF1]/115886737 [APAF1].
115886200 [APAF1]/115886737 [APAF1] activates 115884630 [CASP9].
wgn indirectly activates bsk.
bsk indirectly activates 115886200 [APAF1]/115886737 [APAF1].
115875426 [BUFFY]/115881284 [BUFFY] indirectly inhibits 115886200 [APAF1]/115886737 [APAF1].
115891605 [BIRC7_8] inhibits 115885196 [CASP7]/115886458 [CASP7].

Genes:
115876310: uncharacterized protein LOC115876310 isoform X1 [K02373]
115878704: caspase-8 [K04398; EC 3.4.22.61]
115885196: caspase-1-like isoform X1 [K04397; EC 3.4.22.60]
115886458: caspase-7-like isoform X1 [K04397; EC 3.4.22.60]
115878549: cytochrome c [K08738]
115885753: cytochrome c-like [K08738]
115886200: apoptotic protease-activating factor 1-like [K02084]
115886737: apoptotic protease-activating factor 1-like [K02084]
115884630: caspase-1-like [K04399; EC 3.4.22.62]
115883491: serine protease HTRA2, mitochondrial-like [K08669; EC 3.4.21.108]
115885849: serine protease HTRA2, mitochondrial-like [K08669; EC 3.4.21.108]
115888435: septin-2 isoform X1 [K16943]
115891591: baculoviral IAP repeat-containing protein 7-B-like [K16060]
Det (115877137): baculoviral IAP repeat-containing protein 5.1 [K08731]
wgn (115891461): tumor necrosis factor receptor superfamily member wengen [K16679]
bsk (115881088): stress-activated protein kinase JNK isoform X1 [K04440; EC 2.7.11.24]
115875426: uncharacterized protein LOC115875426 [K20017]
115881284: bcl-2-related ovarian killer protein-like [K20017]
115891605: death-associated inhibitor of apoptosis 2-like [K16061]
115886955: beclin-1-like protein isoform X1 [K08334]
Bruce (115885741): baculoviral IAP repeat-containing protein 6 [K10586; EC 2.3.2.23]

The pathway described above: Apoptosis - multiple species - Sitophilus oryzae (rice weevil)
KEGG pathway soy04215
Class: Cellular Processes > Cell growth and death
